2-oxoisovalerate decarboxylation to isobutanoyl-CoA in Hypericibacter adhaerens
Subsystem of Hypericibacter-adhaerens (paromita98/RECONSTRUCTION-OF-GENOME-SCALE-METABOLIC-MODEL), a genome-scale metabolic model of Hypericibacter adhaerens. It holds 21 reactions and 13 genes.

reaction | equation | compartment | EC | gene rule | PMID
pyruvate:NAD+ 2-oxidoreductase (CoA-acetylating) | Pyruvate + NAD + CoA → CO2 + NADH + Acetyl-CoA | cytosol | 1.8.1.4, 1.6.4.3 | NZ_CP042582_1_2492774_2493724 or NZ_CP042582_1_2495157_2496497 or NZ_CP042582_1_2497176_2498597 or NZ_CP042582_1_5228566_5227175 or NZ_CP042582_1_582489_583832 | -
glycine synthase | NAD + Glycine + Tetrahydrofolate → CO2 + NH3 + NADH + 5-10-Methylenetetrahydrofolate | cytosol | 1.4.4.2 | (NZ_CP042582_1_884559_885899 and NZ_CP042582_1_885953_887389) or NZ_CP042582_1_2497176_2498597 or NZ_CP042582_1_2828131_2825822 or NZ_CP042582_1_5228566_5227175 or NZ_CP042582_1_582489_583832 or NZ_CP042582_1_883078_884154 | -
Dihydrolipoamide:NAD+ oxidoreductase | NAD + Dihydrolipoamide ⇌ H+ + NADH + Lipoamide | cytosol | 1.8.1.4, 1.6.4.3 | NZ_CP042582_1_2497176_2498597 or NZ_CP042582_1_5228566_5227175 or NZ_CP042582_1_582489_583832 | -
3-methyl-2-oxobutanoate:[dihydrolipoyllysine-residue (2-methylpropanoyl)transferase] lipoyllysine 2-oxidoreductase (decarboxylating, acceptor-2-methylpropanoylating) | H+ + 3-Methyl-2-oxobutanoate + Lipoamide → CO2 + S-(2-Methylpropionyl)-dihydrolipoamide | cytosol | 1.2.4.4, 1.2.4.3 | NZ_CP042582_1_2494176_2495123 or NZ_CP042582_1_4568442_4567513 | -
2-methylpropanoyl-CoA:enzyme N6-(dihydrolipoyl)lysine S-(2-methylpropanoyl)transferase | Isobutyryl-CoA + Dihydrolipoamide ⇌ CoA + S-(2-Methylpropionyl)-dihydrolipoamide | cytosol | 2.3.1.168 | NZ_CP042582_1_5230663_5229395 | -
rxn07431 | Lipoamide + 2-Methyl-1-hydroxypropyl-TPP ⇌ TPP + S-(2-Methylpropionyl)-dihydrolipoamide | cytosol | 1.2.4.4, 1.2.4.3 | NZ_CP042582_1_2494176_2495123 or NZ_CP042582_1_4568442_4567513 | -
rxn07430 | H+ + TPP + 3-Methyl-2-oxobutanoate → CO2 + 2-Methyl-1-hydroxypropyl-TPP | cytosol | 1.2.4.4, 1.2.4.3 | NZ_CP042582_1_2494176_2495123 or NZ_CP042582_1_4568442_4567513 | -
rxn07432 | H+ + TPP + 4MOP → CO2 + 3-Methyl-1-hydroxybutyl-TPP | cytosol | 1.2.4.4, 1.2.4.3 | NZ_CP042582_1_2494176_2495123 or NZ_CP042582_1_4568442_4567513 | -
rxn07433 | Lipoamide + 3-Methyl-1-hydroxybutyl-TPP ⇌ TPP + S-(3-Methylbutanoyl)-dihydrolipoamide-E | cytosol | 1.2.4.4, 1.2.4.3 | NZ_CP042582_1_2494176_2495123 or NZ_CP042582_1_4568442_4567513 | -
rxn07434 | H+ + TPP + 3MOP → CO2 + 2-Methyl-1-hydroxybutyl-TPP | cytosol | 1.2.4.4, 1.2.4.3 | NZ_CP042582_1_2494176_2495123 or NZ_CP042582_1_4568442_4567513 | -
rxn07435 | Lipoamide + 2-Methyl-1-hydroxybutyl-TPP ⇌ TPP + S-(2-Methylbutanoyl)-dihydrolipoamide-E | cytosol | 1.2.4.4, 1.2.4.3 | NZ_CP042582_1_2494176_2495123 or NZ_CP042582_1_4568442_4567513 | -
(S)-2-methylbutanoyl-CoA:enzyme N6-(dihydrolipoyl)lysine S-(2-methylbutanoyl)transferase | Dihydrolipoamide + 2-Methylbutyryl-CoA ⇌ CoA + S-(2-Methylbutanoyl)-dihydrolipoamide-E | cytosol | 2.3.1.168 | NZ_CP042582_1_5230663_5229395 | -
3-methylbutanoyl-CoA:enzyme N6-(dihydrolipoyl)lysine S-(3-methylbutanoyl)transferase | Isovaleryl-CoA + Dihydrolipoamide ⇌ CoA + S-(3-Methylbutanoyl)-dihydrolipoamide-E | cytosol | 2.3.1.168 | NZ_CP042582_1_5230663_5229395 | -
4-methyl-2-oxopentanoate:[dihydrolipoyllysine-residue (2-methylpropanoyl)transferase] lipoyllysine 2-oxidoreductase (decarboxylating, acceptor-2-methylpropanoylating) | H+ + 4MOP + Lipoamide → CO2 + S-(3-Methylbutanoyl)-dihydrolipoamide-E | cytosol | 1.2.4.4, 1.2.4.3 | NZ_CP042582_1_2494176_2495123 or NZ_CP042582_1_4568442_4567513 | -
(S)-3-Methyl-2-oxopentanoate:[dihydrolipoyllysine-residue (2-methylpropanoyl)transferase] lipoyllysine 2-oxidoreductase (decarboxylating, acceptor-2-methylpropanoylating) | H+ + Lipoamide + 3MOP → CO2 + S-(2-Methylbutanoyl)-dihydrolipoamide-E | cytosol | 1.2.4.4, 1.2.4.3 | NZ_CP042582_1_2494176_2495123 or NZ_CP042582_1_4568442_4567513 | -
2-oxoadipate dehydrogenase complex | H+ + NAD + CoA + 2-Oxoadipate → CO2 + NADH + Glutaryl-CoA | cytosol | 1.2.4.2 | NZ_CP042582_1_5233598_5230734 or NZ_CP042582_1_2497176_2498597 or NZ_CP042582_1_5228566_5227175 or NZ_CP042582_1_5230663_5229395 or NZ_CP042582_1_582489_583832 | -
branched chain alpha-keto acid dehydrogenase E2 subunit (din3) | Dihydrolipoamide + 2-Methylbutyryl-CoA ⇌ CoA + S-(2-Methylbutanoyl)-dihydrolipoamide | cytosol | 2.3.1.168 | NZ_CP042582_1_5230663_5229395 | -
branched chain alpha-keto acid dehydrogenase E2 subunit (din3) | Isovaleryl-CoA + Dihydrolipoamide ⇌ CoA + S-(3-Methylbutanoyl)-dihydrolipoamide | cytosol | 2.3.1.168 | NZ_CP042582_1_5230663_5229395 | -
dihydrolipoylprotein:NAD+ oxidoreductase | NAD + Dihydrolipolprotein ⇌ H+ + NADH + Lipoylprotein | cytosol | 1.8.1.4, 1.6.4.3 | NZ_CP042582_1_2497176_2498597 or NZ_CP042582_1_5228566_5227175 or NZ_CP042582_1_582489_583832 | -
2-Oxoglutarate dehydrogenase complex | NAD + 2-Oxoglutarate + CoA → CO2 + NADH + Succinyl-CoA | cytosol | 1.2.4.2 | NZ_CP042582_1_5233598_5230734 or NZ_CP042582_1_2497176_2498597 or NZ_CP042582_1_5228566_5227175 or NZ_CP042582_1_5230663_5229395 or NZ_CP042582_1_582489_583832 | -
enzyme N6-(dihydrolipoyl)lysine:NAD+ oxidoreductase | NAD + Dihydrolipoamide-E ⇌ H+ + NADH + Enzyme N6-(lipoyl)lysine | cytosol | 1.8.1.4, 1.6.4.3 | NZ_CP042582_1_2497176_2498597 or NZ_CP042582_1_5228566_5227175 or NZ_CP042582_1_582489_583832 | -